One subsystem of EMBL GEMs Alteromonas macleodii ATCC 27126, a genome-scale metabolic model of Alteromonas macleodii ATCC 27126: 3 reactions and 3 genes.
The model file names no subsystems; reactions are grouped by the subsystem or pathway that their identifiers have in BiGG, VMH, KEGG or MetaCyc, so a group may be only a fragment of its pathway.

1. Beta-glucosidase, EC 3.2.1.74
   H2O + Cellobiose -> 2 D-Glucose  (cytosol)
   Genes: VYL93_RS14025 [WP_014951142_1]

2. Alpha glucosidase, EC 3.2.1.20
   H2O + Maltose -> 2 D-Glucose  (cytosol)
   Genes: VYL93_RS03000 [WP_041693485_1]

3. Alpha,alpha-trehalase, EC 3.2.1.28
   H2O + Trehalose -> 2 D-Glucose  (extracellular space)
   Genes: VYL93_RS11005 [WP_014947954_1]

Subsystem: Starch and sucrose metabolism